MapMan bin: Phytohormone action > cytokinin > perception and signal transduction > receptor protein (AHK)
Species: Actinidia chinensis
Database: MapMan bin assignment (PLAZA 5.0)
Identifier: 11.4.2.1
Parent bin: Phytohormone action > cytokinin > perception and signal transduction

Genes assigned to this bin (6):
- Actinidia08063
- Actinidia09642
- Actinidia12436
- Actinidia20117
- Actinidia21441
- Actinidia30637
